Organism: Paracoccus subflavus. Proteins placed by automatic annotation (unreviewed entries).

Member: phosphogluconate dehydratase (EC 4.2.1.12). Genes: edd (EYE42_00325, A0A4Q9G4P5)
  6-phospho-D-gluconate = 2-dehydro-3-deoxy-6-phospho-D-gluconate + H2O [RHEA:17277]

Pathway: Entner-Doudoroff pathway (carbohydrate metabolism) in Paracoccus subflavus.
